Oxidative phosphorylation in Bucco capensis

Class: Energy metabolism. Proteins placed by automatic annotation (unreviewed entries).

Other members. Genes: Cox6a1_0 (BUCCAP_R13457, A0A7K9HBQ6), Cox5a (BUCCAP_R13865, A0A7K9HJ37), Cox7c (BUCCAP_R10241, A0A7K9HUV1), Cox7b (BUCCAP_R06364, A0A7K9I0Z2), Cox6a1_1 (BUCCAP_R08781, A0A7K9I5T3), Cox4i1 (BUCCAP_R13668, A0A7K9I7T9), Cox8a (BUCCAP_R01457, A0A7K9IC80)
